5-phospho-alpha-D-ribose 1-diphosphate biosynthesis in Novosphingobium aerophilum

Class: Metabolic intermediate biosynthesis. Proteins placed by automatic annotation (unreviewed entries).

Sub-pathway: 5-phospho-alpha-D-ribose 1-diphosphate from D-ribose 5-phosphate (route I)
Step 1 of 1: ribose-phosphate diphosphokinase (EC 2.7.6.1). Genes: prs (H7F49_17270, A0A7X1FB10)
  D-ribose 5-phosphate + ATP = 5-phospho-alpha-D-ribose 1-diphosphate + AMP + H(+) [RHEA:15609]
